Organism: Spirodela polyrhiza
Source: MapMan bin assignment (MapMan store resource 545)

Genes assigned to this bin (4):
spipo0g0059200, spipo15g0001900, spipo2g0039100, spipo4g0022500

MapMan bin: Protein biosynthesis > ribosome biogenesis > small ribosomal subunit (SSU) > SSU proteome > component uS4
Identifier: 17.1.3.1.5
Parent bin: Protein biosynthesis > ribosome biogenesis > small ribosomal subunit (SSU) > SSU proteome
